One subsystem of EMBL GEMs Aliiroseovarius crassostreae CV919 312, a genome-scale metabolic model of Aliiroseovarius crassostreae CV919 312: 133 reactions and 114 genes.
The model file names no subsystems; reactions are grouped by the subsystem or pathway that their identifiers have in BiGG, VMH, KEGG or MetaCyc, so a group may be only a fragment of its pathway.

reaction | equation | compartment | EC | gene rule | PMID
4-amino-4-deoxychorismate synthase | Chorismate + L-Glutamine => 4-amino-4-deoxychorismate + L-Glutamate | cytosol | 2.6.1.85 | WP_055190343.1 | -
4-aminobenzoate synthase | 4-amino-4-deoxychorismate => 4-Aminobenzoate + H+ + Pyruvate | cytosol | 4.1.3.38 | WP_055190343.1 or WP_055192639.1 | -
Dihydropteroate synthase | 4-Aminobenzoate + 6-hydroxymethyl-dihydropterin pyrophosphate => Dihydropteroate + Diphosphate | cytosol | 2.5.1.15 | WP_055190525.1 | -
Dihydrofolate synthase | ATP + Dihydropteroate + L-Glutamate => ADP + 7,8-Dihydrofolate + H+ + Phosphate | cytosol | 6.3.2.17 | WP_055187400.1 or WP_055190525.1 | -
Dihydrofolate reductase | 7,8-Dihydrofolate + H+ + NADPH <=> NADP+ + 5,6,7,8-Tetrahydrofolate | cytosol | 1.5.1.3 | - | -
1-deoxy-D-xylulose 5-phosphate synthase | Glyceraldehyde 3-phosphate + H+ + Pyruvate => CO2 + 1-deoxy-D-xylulose 5-phosphate | cytosol | 2.2.1.7 | - | -
1-deoxy-D-xylulose reductoisomerase | 1-deoxy-D-xylulose 5-phosphate + H+ + NADPH => 2-C-methyl-D-erythritol 4-phosphate + NADP+ | cytosol | 1.1.1.267 | WP_055192097.1 | -
2-C-methyl-D-erythritol 4-phosphate cytidylyltransferase | 2-C-methyl-D-erythritol 4-phosphate + CTP + H+ => 4-(cytidine 5'-diphospho)-2-C-methyl-D-erythritol + Diphosphate | cytosol | 2.7.7.60 | WP_055192276.1 | -
4-(cytidine 5'-diphospho)-2-C-methyl-D-erythritol kinase | 4-(cytidine 5'-diphospho)-2-C-methyl-D-erythritol + ATP => 2-phospho-4-(cytidine 5'-diphospho)-2-C-methyl-D-erythritol + ADP + H+ | cytosol | 2.7.1.148 | WP_055190571.1 | -
2-C-methyl-D-erythritol 2,4-cyclodiphosphate synthase | 2-phospho-4-(cytidine 5'-diphospho)-2-C-methyl-D-erythritol => 2-C-methyl-D-erythritol 2,4-cyclodiphosphate + CMP | cytosol | 4.6.1.12 | WP_055192278.1 | -
2C-methyl-D-erythritol 2,4 cyclodiphosphate dehydratase | 2-C-methyl-D-erythritol 2,4-cyclodiphosphate + NADH => 1-hydroxy-2-methyl-2-(E)-butenyl 4-diphosphate + H2O + NAD+ | cytosol | - | WP_055191365.1 | -
1-hydroxy-2-methyl-2-(E)-butenyl 4-diphosphate reductase (dmpp) | H+ + 1-hydroxy-2-methyl-2-(E)-butenyl 4-diphosphate + NADH => Dimethylallyl diphosphate + H2O + NAD+ | cytosol | 1.17.1.2 | WP_055187784.1 or rpsA [WP_074963728_1] | -
Dimethylallyltranstransferase | Dimethylallyl diphosphate + Isopentenyl diphosphate => Geranyl diphosphate + Diphosphate | cytosol | 2.5.1.1 | WP_055187281.1 or WP_055190573.1 | -
Geranyltranstransferase | Geranyl diphosphate + Isopentenyl diphosphate => Farnesyl diphosphate + Diphosphate | cytosol | 2.5.1.10 | WP_055187281.1 or WP_055190573.1 | -
Heme O synthase | Farnesyl diphosphate + H2O + Protoheme => Heme O + Diphosphate | cytosol | 2.5.1.- | WP_055189677.1 | -
Octaprenyl pyrophosphate synthase | Farnesyl diphosphate + 5 Isopentenyl diphosphate => All-trans-Octaprenyl diphosphate + 5 Diphosphate | cytosol | 2.5.1.90 | WP_055190573.1 | -
1,4-dihydroxy-2-naphthoate octaprenyltransferase | 1,4-Dihydroxy-2-naphthoate + H+ + All-trans-Octaprenyl diphosphate => 2-Demethylmenaquinol 8 + CO2 + Diphosphate | cytosol | 2.5.1.74 | WP_055187227.1 | -
S-adenosylmethione:2-demthylmenaquinole methyltransferase (menaquinone 8) | 2-Demethylmenaquinol 8 + S-Adenosyl-L-methionine => S-Adenosyl-L-homocysteine + H+ + Menaquinol 8 | cytosol | 2.1.1.163 | WP_055187334.1 | -
Hydroxybenzoate octaprenyltransferase | 4-Hydroxybenzoate + All-trans-Octaprenyl diphosphate => 3-Octaprenyl-4-hydroxybenzoate + Diphosphate | cytosol | 2.5.1.39 | - | -
Octaprenyl-hydroxybenzoate decarboxylase | 3-Octaprenyl-4-hydroxybenzoate + H+ => 2-Octaprenylphenol + CO2 | cytosol | 4.1.1.98 | WP_055189823.1 or WP_055190519.1 or (WP_055189823.1 and WP_055190519.1) | -
2-Octaprenylphenol hydroxylase | 2-Octaprenylphenol + 0.5 O2 => 2-Octaprenyl-6-hydroxyphenol | cytosol | - | WP_055187333.1 | -
Undecaprenyl diphosphate synthase | Farnesyl diphosphate + 8 Isopentenyl diphosphate => 8 Diphosphate + Undecaprenyl diphosphate | cytosol | 2.5.1, 2.5.1.31, 2.5.1. | WP_082392622.1 | -
Isopentenyl-diphosphate D-isomerase | Isopentenyl diphosphate <=> Dimethylallyl diphosphate | cytosol | 5.3.3.2 | WP_055192894.1 | -
1-hydroxy-2-methyl-2-(E)-butenyl 4-diphosphate reductase (ipdp) | H+ + 1-hydroxy-2-methyl-2-(E)-butenyl 4-diphosphate + NADH => H2O + Isopentenyl diphosphate + NAD+ | cytosol | 1.17.1.2 | WP_055187784.1 or rpsA [WP_074963728_1] | -
Pyridoxine 5'-phosphate synthase | 1-deoxy-D-xylulose 5-phosphate + NAD+ + O-Phospho-4-hydroxy-L-threonine => CO2 + H+ + 2 H2O + NADH + Pyridoxine 5'-phosphate + Phosphate | cytosol | - | WP_055188958.1 and WP_055192562.1 | -
Pyridoxine 5'-phosphate oxidase | O2 + Pyridoxine 5'-phosphate => Hydrogen peroxide + Pyridoxal 5'-phosphate | cytosol | 1.4.3.5 | WP_055192549.1 | -
D-alanine transaminase | D-Alanine + Pyridoxal 5'-phosphate => Pyridoxamine 5'-phosphate + Pyruvate | cytosol | - | WP_055188807.1 | -
Pyridoxamine 5'-phosphate oxidase | H2O + O2 + Pyridoxamine 5'-phosphate => Hydrogen peroxide + Ammonium + Pyridoxal 5'-phosphate | cytosol | 1.4.3.5 | WP_055192549.1 | -
Alanine transaminase | L-Alanine + Pyridoxal 5'-phosphate => Pyridoxamine 5'-phosphate + Pyruvate | cytosol | - | WP_055188807.1 | -
Thiazole phosphate synthesis | ATP + L-Cysteine + 1-deoxy-D-xylulose 5-phosphate + L-Tyrosine => 4-Methyl-5-(2-phosphoethyl)-thiazole + L-Alanine + AMP + CO2 + H+ + H2O + Diphosphate + 4-Hydroxy-benzyl alcohol | cytosol | - | WP_055187356.1 | -
Thiamine-phosphate diphosphorylase | 2-Methyl-4-amino-5-hydroxymethylpyrimidine diphosphate + 4-Methyl-5-(2-phosphoethyl)-thiazole + H+ => Diphosphate + Thiamin monophosphate | cytosol | 2.5.1.3 | WP_055187357.1 or WP_055187491.1 or WP_055191885.1 | -
Thiamine-phosphate kinase | ATP + Thiamin monophosphate => ADP + Thiamine diphosphate | cytosol | 2.7.4.16 | - | -
Thiamin pyrophosphatase | H2O + Thiamine diphosphate => H+ + Phosphate + Thiamin monophosphate | cytosol | 3.6.1.15 | WP_055191802.1 | -
Thiazole phosphate synthesis | ATP + Dehydroglycine + 1-deoxy-D-xylulose 5-phosphate + H+ + IscS with bound sulfur + NADPH => 4-Methyl-5-(2-phosphoethyl)-thiazole + AMP + CO2 + 2 H2O + IscS sulfur acceptor protein + NADP+ + Diphosphate | cytosol | - | - | -
ISC Cysteine desulfuration | L-Cysteine + IscS sulfur acceptor protein => L-Alanine + IscS with bound sulfur | cytosol | - | WP_055187250.1 | -
MoaD sulfuration (nadh, assumed) | IscS with bound sulfur + MoaD Protein with bound AMP + NADH => AMP + IscS sulfur acceptor protein + MoaD Protein with thiocarboxylate + NAD+ | cytosol | - | WP_055187250.1 and moaD [WP_055188082_1] | -
Molybdopterin synthase | Cyclic pyranopterin monophosphate + Cu2+ + 2 MoaD Protein with thiocarboxylate => 5 H+ + 2 MoaD Protein with carboxylate + Molybdopterin | cytosol | - | moaD [WP_055188082_1] and WP_055188084.1 | -
Molybdopterin synthase sulfurylase | ATP + H+ + MoaD Protein with carboxylate => MoaD Protein with bound AMP + Diphosphate | cytosol | - | - | -
Molybdopterin adenylyltransferase | ATP + H+ + Molybdopterin => Adenylated molybdopterin + Diphosphate | cytosol | 2.7.7.75 | WP_055190388.1 | -
Bis-molybdenum cofactor synthase | Molybdenum cofactor + Adenylated molybdopterin => AMP + Bis-molybdenum cofactor + Cu2+ | cytosol | - | WP_055189240.1 or WP_074963637.1 | -
Bis-molybdopterin guanine dinucleotide synthase (single GDP) | Bis-molybdenum cofactor + GTP + H+ => Bis-molybdopterin mono-guanine dinucleotide + Diphosphate | cytosol | - | WP_055187705.1 or WP_055187707.1 | -
Bis-molybdopterin guanine dinucleotide synthase | Bis-molybdopterin mono-guanine dinucleotide + GTP + H+ => Bis-molybdopterin guanine dinucleotide + Diphosphate | cytosol | - | WP_055187705.1 or WP_055187707.1 | -
Molybdenum cofactor synthase | 2 H+ + Molybdate + Adenylated molybdopterin => AMP + Cu2+ + H2O + Molybdenum cofactor | cytosol | - | WP_055189240.1 or WP_074963637.1 | -
Gamma-glutamylcysteine synthetase | ATP + L-Cysteine + L-Glutamate => ADP + Gamma-L-Glutamyl-L-cysteine + H+ + Phosphate | cytosol | 6.3.2.2 | - | -
Glutathione synthetase | ATP + Gamma-L-Glutamyl-L-cysteine + Glycine => ADP + Reduced glutathione + H+ + Phosphate | cytosol | 6.3.2.3 | WP_055189017.1 | -
Formaldehyde glutathione ligase (spontaneous) | Formaldehyde + Reduced glutathione <=> Hydroxymethylglutathione | cytosol | 4.4.1.22 | none (spontaneous) | -
Formaldehyde dehydrogenase | Hydroxymethylglutathione + NAD+ <=> S-Formylglutathione + H+ + NADH | cytosol | 1.1.1, 1.1.1.284 | K3J57_RS11770 [WP_055187433_1] | -
S-Formylglutathione hydralase | S-Formylglutathione + H2O => Formate + Reduced glutathione + H+ | cytosol | 3.1.2.12 | WP_055187429.1 | -
Glutathione oxidoreductase | Oxidized glutathione + H+ + NADPH <=> 2 Reduced glutathione + NADP+ | cytosol | 1.8.1.7 | WP_055189442.1 | -
Glutamyl-tRNA synthetase | ATP + L-Glutamate + TRNA (Glu) => AMP + L-Glutamyl-tRNA(Glu) + Diphosphate | cytosol | 6.1.1.24 | WP_055188394.1 or WP_055189473.1 | -
Glutamyl-tRNA reductase | L-Glutamyl-tRNA(Glu) + H+ + NADPH => L-Glutamate 1-semialdehyde + NADP+ + TRNA (Glu) | cytosol | 1.2.1.70 | - | -
Glutamate-1-semialdehyde aminotransferase | L-Glutamate 1-semialdehyde <=> 5-Amino-4-oxopentanoate | cytosol | 5.4.3.8 | WP_055190298.1 or WP_074963734.1 | -
Porphobilinogen synthase | 2 5-Amino-4-oxopentanoate => H+ + 2 H2O + Porphobilinogen | cytosol | 4.2.1.24 | WP_055192257.1 | -
Hydroxymethylbilane synthase | H2O + 4 Porphobilinogen => Hydroxymethylbilane + 4 Ammonium | cytosol | 4.3.1.8 | WP_055187446.1 | -
Uroporphyrinogen-III synthase | Hydroxymethylbilane => H2O + Uroporphyrinogen III | cytosol | 4.2.1.75 | WP_055192538.1 | -
Uroporphyrinogen methyltransferase | 2 S-Adenosyl-L-methionine + Uroporphyrinogen III => 2 S-Adenosyl-L-homocysteine + Dihydrosirohydrochlorin + H+ | cytosol | 2.1.1.107 | WP_055192538.1 or WP_063139444.1 | -
Sirohydrochlorin dehydrogenase (NAD) | Dihydrosirohydrochlorin + NAD+ => H+ + NADH + Sirohydrochlorin | cytosol | 1.3.1.76 | WP_063139444.1 | -
Sirohydrochlorin ferrochelatase | Fe2+ + Sirohydrochlorin => 3 H+ + Siroheme | cytosol | 4.99.1.4 | WP_063139444.1 | -
Uroporphyrinogen decarboxylase (uroporphyrinogen III) | 4 H+ + Uroporphyrinogen III => 4 CO2 + Coproporphyrinogen III | cytosol | 4.1.1.37 | WP_055187445.1 | -
Coproporphyrinogen oxidase (O2 required) | Coproporphyrinogen III + 2 H+ + O2 => 2 CO2 + 2 H2O + Protoporphyrinogen IX | cytosol | 1.3.3.3 | WP_055187507.1 or WP_082392460.1 | -
Protoporphyrinogen oxidase (aerobic) | 1.5 O2 + Protoporphyrinogen IX => 3 H2O + Protoporphyrin | cytosol | 1.3.3.4 | WP_055191814.1 or WP_055192900.1 | -
Ferrochelatase | Fe2+ + Protoporphyrin => 2 H+ + Protoheme | cytosol | 4.99.1.1 | WP_055187172.1 | -
Oxygen Independent coproporphyrinogen-III oxidase | 2 S-Adenosyl-L-methionine + Coproporphyrinogen III => 2 CO2 + 2 5'-Deoxyadenosine + 2 L-Methionine + Protoporphyrinogen IX | cytosol | 1.3.99.22 | WP_055188479.1 or WP_055192907.1 | -
5'-deoxyadenosine nuclosidase | 5'-Deoxyadenosine + H2O => 5'-deoxyribose + Adenine | cytosol | - | - | -
O-Phospho-4-hydroxy-L-threonine:2-oxoglutarate aminotransferase | L-Glutamate + 2-Oxo-3-hydroxy-4-phosphobutanoate <=> 2-Oxoglutarate + O-Phospho-4-hydroxy-L-threonine | cytosol | 2.6.1.52 | - | -
4-Hydroxy-L-threonine synthase | H2O + O-Phospho-4-hydroxy-L-threonine => 4-Hydroxy-L-threonine + Phosphate | cytosol | 4.2.3.1 | WP_055189667.1 | -
4-Hydroxy-L-threonine kinase | 4-Hydroxy-L-threonine + ATP => ADP + H+ + O-Phospho-4-hydroxy-L-threonine | cytosol | 2.7.1 | - | -
S-adenosylmethione:2-demethylmenaquinone methyltransferase | 2-Demethylmenaquinone 8 + S-Adenosyl-L-methionine => S-Adenosyl-L-homocysteine + H+ + Menaquinone 8 | cytosol | - | WP_055187334.1 or WP_055190040.1 | -
L-aspartate oxidase | L-Aspartate + Menaquinone 8 => H+ + Iminoaspartate + Menaquinol 8 | cytosol | - | WP_055191430.1 | -
Quinolinate synthase | Dihydroxyacetone phosphate + Iminoaspartate => 2 H2O + Phosphate + Quinolinate | cytosol | 2.5.1.72 | nadA [WP_055192425_1] | -
Nicotinate-nucleotide diphosphorylase (carboxylating) | 2 H+ + 5-Phospho-alpha-D-ribose 1-diphosphate + Quinolinate => CO2 + Nicotinate D-ribonucleotide + Diphosphate | cytosol | 2.4.2.19 | WP_055191432.1 | -
4-amino-2-methyl-5-phosphomethylpyrimidine synthetase | 5-amino-1-(5-phospho-D-ribosyl)imidazole + H2O => 4-Amino-2-methyl-5-phosphomethylpyrimidine + 2 Formate + 4 H+ | cytosol | - | WP_055187353.1 | -
Phosphomethylpyrimidine kinase | 4-Amino-2-methyl-5-phosphomethylpyrimidine + ATP => 2-Methyl-4-amino-5-hydroxymethylpyrimidine diphosphate + ADP | cytosol | 2.7.4.7 | WP_055187491.1 | -
2-Methyl-4-amino-5-hydroxymethylpyrimidine diphosphatase | 2-Methyl-4-amino-5-hydroxymethylpyrimidine diphosphate + H2O => 4-Amino-2-methyl-5-phosphomethylpyrimidine + H+ + Phosphate | cytosol | - | WP_055191802.1 | -
4-amino-2-methyl-5-phosphomethylpyrimidine synthetase | 5-amino-1-(5-phospho-D-ribosyl)imidazole + H2O + NAD+ => 4-Amino-2-methyl-5-phosphomethylpyrimidine + 2 Formate + 3 H+ + NADH | cytosol | - | WP_055187353.1 | -
Aspartate 1-decarboxylase | L-Aspartate + H+ => Beta-Alanine + CO2 | cytosol | 4.1.1.15 | WP_055189156.1 | -
Pantothenate synthase | Beta-Alanine + ATP + (R)-Pantoate => AMP + H+ + (R)-Pantothenate + Diphosphate | cytosol | 6.3.2.1 | WP_082392503.1 | -
Pantothenate kinase | ATP + (R)-Pantothenate => D-4'-Phosphopantothenate + ADP + H+ | cytosol | 2.7.1.33 | WP_055191600.1 | -
Phosphopantothenate-cysteine ligase | D-4'-Phosphopantothenate + CTP + L-Cysteine => N-((R)-4-Phosphopantothenoyl)-L-cysteine + CMP + H+ + Diphosphate | cytosol | 6.3.2.5 | WP_055188251.1 | -
Phosphopantothenoylcysteine decarboxylase | N-((R)-4-Phosphopantothenoyl)-L-cysteine + H+ => CO2 + Pantetheine 4'-phosphate | cytosol | 4.1.1.36 | WP_055188251.1 | -
Pantetheine-phosphate adenylyltransferase | ATP + H+ + Pantetheine 4'-phosphate => Dephospho-CoA + Diphosphate | cytosol | 2.7.7.3 | WP_055190475.1 | -
Dephospho-CoA kinase | ATP + Dephospho-CoA => ADP + CoA + H+ | cytosol | 2.7.1.24 | WP_055192897.1 | -
L-aspartate oxidase | L-Aspartate + Ubiquinone-8 => H+ + Iminoaspartate + Ubiquinol-8 | cytosol | - | WP_055191430.1 | -
L-aspartate oxidase | L-Aspartate + Fumarate => H+ + Iminoaspartate + Succinate | cytosol | 1.5.99 | WP_055191430.1 | -
L-aspartate oxidase | L-Aspartate + O2 => H+ + Hydrogen peroxide + Iminoaspartate | cytosol | 1.4.3.16 | WP_055191430.1 | -
Biotin synthase (ala-L producing) | L-Cysteine + Dethiobiotin => L-Alanine + Biotin + 2 H+ | cytosol | - | WP_082392584.1 | -
Biotin synthase | Dethiobiotin + 2 Sulfur <=> Biotin + Hydrogen sulfide | cytosol | 2.8.1.6 | - | -
Biotin synthase | S-Adenosyl-L-methionine + Dethiobiotin + Sulfur => Biotin + 5'-Deoxyadenosine + H+ + L-Methionine | cytosol | 2.8.1.6 | WP_082392584.1 | -
Cyclic pyranopterin monophosphate synthase | GTP + H2O => Cyclic pyranopterin monophosphate + Diphosphate | cytosol | 4.1.99.18 | WP_055189236.1 and WP_055191538.1 | -
3,4-Dihydroxy-2-butanone-4-phosphate synthase | D-Ribulose 5-phosphate => 3,4-dihydroxy-2-butanone 4-phosphate + Formate + H+ | cytosol | 4.1.99.12 | WP_055191698.1 or WP_055192966.1 | -
Riboflavin synthase | 4-(1-D-Ribitylamino)-5-aminouracil + 3,4-dihydroxy-2-butanone 4-phosphate => 6,7-Dimethyl-8-(1-D-ribityl)lumazine + 2 H2O + Phosphate | cytosol | 2.5.1.78 | WP_055192758.1 | -
Riboflavin synthase | 2 6,7-Dimethyl-8-(1-D-ribityl)lumazine => 4-(1-D-Ribitylamino)-5-aminouracil + Riboflavin | cytosol | 2.5.1.9 | WP_055191694.1 or WP_055191700.1 | -
Riboflavin kinase | ATP + Riboflavin => ADP + FMN + H+ | cytosol | 2.7.1.26 | WP_055188457.1 | -
FMN adenylyltransferase | ATP + FMN + H+ => FAD + Diphosphate | cytosol | 2.7.7.2 | WP_055188457.1 | -
FMN reductase | FMN + H+ + NADH => Reduced FMN + NAD+ | cytosol | 1.5.1.42 | WP_055187406.1 | -
1,4-dihydroxy-2-napthoyl-CoA synthase | H+ + O-Succinylbenzoyl-CoA => 1,4-dihydroxy-2-napthoyl-CoA + H2O | cytosol | - | - | -
1,4-dihydroxy-2-napthoyl-CoA thioesterase | 1,4-dihydroxy-2-napthoyl-CoA + H2O => CoA + 1,4-Dihydroxy-2-naphthoate + H+ | cytosol | - | WP_055189419.1 | -
Erythrose 4-phosphate dehydrogenase | D-Erythrose 4-phosphate + H2O + NAD+ <=> 4-Phospho-D-erythronate + 2 H+ + NADH | cytosol | 1.2.1.72 | WP_055190473.1 | -
Erythronate 4-phosphate (4per) dehydrogenase | 4-Phospho-D-erythronate + NAD+ <=> H+ + NADH + 2-Oxo-3-hydroxy-4-phosphobutanoate | cytosol | 1.1.1.290 | - | -
GDP diphosphokinase | ATP + GDP => AMP + H+ + Guanosine 3',5'-bis(diphosphate) | cytosol | 2.7.6.5 | WP_055188955.1 | -
Guanosine-3',5'-bis(diphosphate) 3'-diphosphatase | H2O + Guanosine 3',5'-bis(diphosphate) => GDP + Diphosphate | cytosol | 3.1.7.2 | WP_055188955.1 | -
Glutathione hydralase (periplasmic) | Reduced glutathione + H2O => Cys-Gly + L-Glutamate | periplasm | 3.4.19, 3.4.19.13 | - | -
GTP cyclohydrolase I | GTP + H2O => 2-Amino-4-hydroxy-6-(erythro-1,2,3-trihydroxypropyl)dihydropteridine triphosphate + Formate + H+ | cytosol | 3.5.4.16 | queF [WP_055188900_1] or WP_055189918.1 | -
Dihydroneopterin triphosphate pyrophosphatase | 2-Amino-4-hydroxy-6-(erythro-1,2,3-trihydroxypropyl)dihydropteridine triphosphate + H2O => Dihydroneopterin monophosphate + H+ + Diphosphate | cytosol | 3.6.1.67 | mutT [WP_055187475_1] or WP_055187640.1 or WP_055187765.1 or WP_055188495.1 or WP_055190968.1 or WP_055192775.1 | -
Dihydroneopterin monophosphate dephosphorylase | Dihydroneopterin monophosphate + H2O => Dihydroneopterin + Phosphate | cytosol | 3.6.1.- | WP_055187640.1 or WP_055188495.1 or WP_055190968.1 or WP_055191802.1 or WP_055192775.1 | -
Dihydroneopterin aldolase reversible | Dihydroneopterin <=> 6-hydroxymethyl dihydropterin + Glycolaldehyde | cytosol | 4.1.2.25 | WP_055188094.1 or WP_055189907.1 | -
6-hydroxymethyl-dihydropterin pyrophosphokinase | 6-hydroxymethyl dihydropterin + ATP => 6-hydroxymethyl-dihydropterin pyrophosphate + AMP + H+ | cytosol | 2.7.6.3 | WP_055187789.1 | -
GTP cyclohydrolase II (25drapp) | GTP + 3 H2O => 2,5-Diamino-6-(ribosylamino)-4-(3H)-pyrimidinone 5'-phosphate + Formate + 2 H+ + Diphosphate | cytosol | 3.5.4.25 | WP_055191698.1 or WP_055192966.1 | -
Diaminohydroxyphosphoribosylaminopryrimidine deaminase (25drapp) | 2,5-Diamino-6-(ribosylamino)-4-(3H)-pyrimidinone 5'-phosphate + H+ + H2O => 5-Amino-6-(5'-phosphoribosylamino)uracil + Ammonium | cytosol | 3.5.4.26 | WP_055191686.1 | -
5-amino-6-(5-phosphoribosylamino)uracil reductase | 5-Amino-6-(5'-phosphoribosylamino)uracil + H+ + NADPH => 5-Amino-6-(5'-phosphoribitylamino)uracil + NADP+ | cytosol | 1.1.1.193 | WP_055191686.1 | -
Pyrimidine phosphatase | 5-Amino-6-(5'-phosphoribitylamino)uracil + H2O => 4-(1-D-Ribitylamino)-5-aminouracil + Phosphate | cytosol | 3.1.3.- | - | -
GTP diphosphokinase | ATP + GTP => AMP + Guanosine 3'-diphosphate 5'-triphosphate + H+ | cytosol | 2.7.6.5 | WP_055188955.1 | -
Guanosine 3'-diphosphate 5'-triphosphate 3'-diphosphatase | Guanosine 3'-diphosphate 5'-triphosphate + H2O => GTP + Diphosphate | cytosol | 3.1.7.2 | WP_055188955.1 | -
Hydroxymethylpyrimidine kinase (ATP) | 4-Amino-5-hydroxymethyl-2-methylpyrimidine + ATP => 4-Amino-2-methyl-5-phosphomethylpyrimidine + ADP + H+ | cytosol | 2.7.1.49 | WP_055187491.1 | -
Lipoyl(octanoyl) transferase | H+ + Octanoyl-ACP (n-C8:0ACP) => Acyl carrier protein + Octanoate (protein bound) | cytosol | - | WP_055190523.1 | -
Lipoate synthase | [4Fe-4S] iron-sulfur cluster + 2 S-Adenosyl-L-methionine + H+ + NAD+ + Octanoate (protein bound) => [2Fe-2S] iron-sulfur cluster + 2 5'-Deoxyadenosine + 2 Fe2+ + Lipoate (protein bound) + 2 L-Methionine + NADH | cytosol | - | WP_055192297.1 | -
Biotin synthase | [2Fe-2S] iron-sulfur cluster + S-Adenosyl-L-methionine + Dethiobiotin => [2Fe-1S] desulfurated iron-sulfur cluster + Biotin + 5'-Deoxyadenosine + H+ + L-Methionine | cytosol | - | WP_082392584.1 | -
SUF [2Fe-2S] regeneration | [2Fe-1S] desulfurated iron-sulfur cluster + ATP + H2O + SufBCD scaffold complex + SufSE with bound sulfur => ADP + 5 H+ + Phosphate + SufBCD with bound [2Fe-2S] cluster + SufSE sulfur acceptor complex | cytosol | - | WP_055191834.1 and WP_055192125.1 and WP_055192131.1 and K3J57_RS06685 [WP_055192133_1] and WP_055192139.1 | -
SUF [2Fe-2S] Synthesis II | ATP + FADH2 + 2 Fe2+ + H2O + SufBCD with bound [2Fe-2S] cluster + 2 SufSE with bound sulfur => ADP + FAD + 7 H+ + Phosphate + SufBCD with two bound [2Fe-2S] clusters + 2 SufSE sulfur acceptor complex | cytosol | - | - | -
SUF [4Fe-4S] Reduction | FADH2 + 2 H+ + SufBCD with two bound [2Fe-2S] clusters => FAD + SufBCD with bound [4Fe-4S] cluster | cytosol | - | WP_055192125.1 and WP_055192131.1 and K3J57_RS06685 [WP_055192133_1] | -
SUF [4Fe-4S] Transfer | 4 H+ + SufBCD with bound [4Fe-4S] cluster => [4Fe-4S] iron-sulfur cluster + SufBCD scaffold complex | cytosol | - | WP_055189150.1 and WP_055192125.1 and WP_055192131.1 and K3J57_RS06685 [WP_055192133_1] | -
SUF Cysteine desulfuration | L-Cysteine + SufSE sulfur acceptor complex => L-Alanine + SufSE with bound sulfur | cytosol | - | WP_055191834.1 and WP_055192139.1 | -
SUF [2Fe-2S] Transfer | 4 H+ + SufBCD with bound [2Fe-2S] cluster => [2Fe-2S] iron-sulfur cluster + SufBCD scaffold complex | cytosol | - | WP_055189150.1 and WP_055192125.1 and WP_055192131.1 and K3J57_RS06685 [WP_055192133_1] | -
3-methyl-2-oxobutanoate hydroxymethyltransferase | 3-Methyl-2-oxobutanoate + H2O + 5,10-Methylenetetrahydrofolate => 2-Dehydropantoate + 5,6,7,8-Tetrahydrofolate | cytosol | 2.1.2.11 | WP_055188172.1 | -
2-dehydropantoate 2-reductase | 2-Dehydropantoate + H+ + NADPH => NADP+ + (R)-Pantoate | cytosol | 1.1.1.169 | WP_055189900.1 | -
NAD diphosphatase | H2O + NAD+ => AMP + 2 H+ + NMN | cytosol | 3.6.1.9 | WP_055187462.1 or WP_055192330.1 | -
Nicotinamide-nucleotide adenylyltransferase | ATP + H+ + NMN => NAD+ + Diphosphate | cytosol | 2.7.7.18 | WP_074963667.1 | -
NAD kinase | ATP + NAD+ => ADP + H+ + NADP+ | cytosol | 2.7.1.23 | WP_055188809.1 | -
NAD synthase (nh3) | ATP + Deamino-NAD+ + Ammonium => AMP + H+ + NAD+ + Diphosphate | cytosol | 6.3.1.5 | WP_055188398.1 | -
Nicotinamidase | H2O + Nicotinamide => Nicotinate + Ammonium | cytosol | 3.5.1.19 | WP_055188933.1 or WP_055191665.1 | -
Nicotinic acid mononucleotide pyrophosphorylase | ATP + H2O + Nicotinate + 5-Phospho-alpha-D-ribose 1-diphosphate => ADP + Nicotinate D-ribonucleotide + Phosphate + Diphosphate | cytosol | 6.3.4.21 | WP_055187624.1 | -
Ribosylnicotinamide kinase | ATP + N Ribosylnicotinamide C11H15N2O5 => ADP + H+ + NMN | cytosol | 2.7.1.22 | WP_055187212.1 | -
Tyrosine lyase | S-Adenosyl-L-methionine + NADPH + L-Tyrosine => P-Cresol + 5'-Deoxyadenosine + Dehydroglycine + H+ + L-Methionine + NADP+ | cytosol | 4.1.99.19 | WP_055187356.1 | -

Subsystem: Cofactor and Prosthetic Group Biosynthesis